MapMan bin: Carbohydrate metabolism > nucleotide sugar biosynthesis > UDP-D-galacturonic acid biosynthesis
Species: Digitaria exilis
Database: MapMan bin assignment (PLAZA 5.0)
Identifier: 3.13.4
Parent bin: Carbohydrate metabolism > nucleotide sugar biosynthesis
Child terms with annotated genes: Carbohydrate metabolism > nucleotide sugar biosynthesis > UDP-D-galacturonic acid biosynthesis > UDP-D-glucuronic acid 4-epimerase (5); Carbohydrate metabolism > nucleotide sugar biosynthesis > UDP-D-galacturonic acid biosynthesis > salvage biosynthesis (1)

Carbohydrate metabolism > nucleotide sugar biosynthesis > UDP-D-galacturonic acid biosynthesis > UDP-D-glucuronic acid 4-epimerase (5):
Dexi4B01G0004350, Dexi2B01G0020890, Dexi4A01G0006450, Dexi9B01G0040420, Dexi1B01G0028690

Carbohydrate metabolism > nucleotide sugar biosynthesis > UDP-D-galacturonic acid biosynthesis > salvage biosynthesis (1):
- Dexi7A01G0018300
